One subsystem of EMBL GEMs Acinetobacter soli GFJ2, a genome-scale metabolic model of Acinetobacter soli GFJ2: 86 reactions and 60 genes.
The model file names no subsystems; reactions are grouped by the subsystem or pathway that their identifiers have in BiGG, VMH, KEGG or MetaCyc, so a group may be only a fragment of its pathway.

1. Adenylate kinase, EC 2.7.4.3
   AMP + ATP ⇌ 2 ADP  (cytosol)
   Genes: WP_076032804.1

2. Adentylate kinase (GTP), EC 2.7.4.4
   AMP + GTP ⇌ ADP + GDP  (cytosol)
   Genes: WP_076032804.1

3. Adenylate cyclase, EC 4.6.1.1
   ATP → CAMP + Diphosphate  (cytosol)
   Genes: WP_004932352.1 or WP_076032685.1

4. 3',5'-cyclic-nucleotide phosphodiesterase, EC 3.1.4.53
   CAMP + H2O → AMP + H+  (cytosol)
   Genes: WP_076033241.1

5. ADPribose diphosphatase, EC 3.6.1.13
   ADPribose + H2O → AMP + 2 H+ + Alpha-D-Ribose 5-phosphate  (cytosol)
   Genes: WP_076033001.1 or WP_076033610.1

6. Ap4A synthetase, EC 2.7.7
   2 ATP + H+ → P1,P4-Bis(5'-adenosyl) tetraphosphate + Diphosphate  (cytosol)
   Genes: WP_076032007.1

7. Ap4A hydrolase, EC 3.6.1.41
   P1,P4-Bis(5'-adenosyl) tetraphosphate + H2O → 2 ADP + 2 H+  (cytosol)
   Genes: KCV09_RS12305 or WP_048765833.1

8. ATP amine hydrolysis (spontaneous), EC 3.5.4.18
   ATP + H+ + H2O → ITP + Ammonium  (cytosol)
   Genes: none (spontaneous)

9. Adentylate kinase (ITP)
   AMP + ITP ⇌ ADP + IDP  (cytosol)
   Genes: WP_076032804.1

10. Nucleoside-triphosphatase (ITP), EC 3.6.1.5
   H2O + ITP → H+ + IDP + Phosphate  (cytosol)
   Genes: WP_025095785.1

11. Nucleoside triphosphate pyrophosphorylase (itp), EC 3.6.1.8
   H2O + ITP → H+ + IMP + Diphosphate  (cytosol)
   Genes: mazG or rdgB

12. 5'-nucleotidase (IMP), EC 3.1.3.5
   H2O + IMP → Inosine + Phosphate  (cytosol)
   Genes: surE

13. Inosine hydrolase, EC 3.2.2.8
   H2O + Inosine → Hypoxanthine + D-Ribose  (cytosol)
   Genes: WP_076032165.1

14. Hypoxanthine dehydrogenase, EC 1.17.1.4
   H2O + Hypoxanthine + NAD+ → H+ + NADH + Xanthine  (cytosol)
   Genes: WP_076032137.1 and WP_076032138.1

15. Xanthine dehydrogenase, EC 1.17.1.4
   H2O + NAD+ + Xanthine → H+ + NADH + Urate  (cytosol)
   Genes: WP_076032137.1 and WP_076032138.1

16. Xanthine phosphoribosyltransferase, EC 2.4.2.8
   5-Phospho-alpha-D-ribose 1-diphosphate + Xanthine → Diphosphate + Xanthosine 5'-phosphate  (cytosol)
   Genes: KCV09_RS14115

17. 5'-nucleotidase (XMP), EC 3.1.3.5
   H2O + Xanthosine 5'-phosphate → Phosphate + Xanthosine  (cytosol)
   Genes: surE or WP_076033269.1

18. Xanthosine hydrolase, EC 3.2.2.1
   H2O + Xanthosine → D-Ribose + Xanthine  (cytosol)
   Genes: WP_076032165.1

19. Hypoxanthine phosphoribosyltransferase (Hypoxanthine), EC 2.4.2.8
   Hypoxanthine + 5-Phospho-alpha-D-ribose 1-diphosphate → IMP + Diphosphate  (cytosol)
   Genes: hpt

20. Purine-nucleoside phosphorylase (Deoxyinosine), EC 2.4.2.4
   Deoxyinosine + Phosphate ⇌ 2-Deoxy-D-ribose 1-phosphate + Hypoxanthine  (cytosol)

21. Deoxyuridine phosphorylase, EC 2.4.2.4
   Deoxyuridine + Phosphate ⇌ 2-Deoxy-D-ribose 1-phosphate + Uracil  (cytosol)

22. Pyrimidine oxygenase
   H+ + NADH + O2 + Uracil → NAD+ + Ureidoacrylate peracid  (cytosol)
   Genes: (WP_004944470.1 and rutA) or (WP_004944470.1 and WP_076032865.1)

23. Peroxyureidoacrylate hydrolase, EC 3.5.1.110
   H2O + Ureidoacrylate peracid → Carbamate + H+ + Peroxyaminoacrylate  (cytosol)
   Genes: WP_004941866.1

24. Carbamate deaminase, EC 4.2.1.104
   Carbamate + 2 H+ → CO2 + Ammonium  (cytosol)
   Genes: none (spontaneous)

25. Peroxyaminoacrylate reductase
   NADH + Peroxyaminoacrylate → 3-Aminoacrylate + H2O + NAD+  (cytosol)
   Genes: WP_004944472.1

26. 3-aminoacrylate hydrolase, EC 3.5.1.-
   3-Aminoacrylate + H+ + H2O → Malonate semialdehyde + Ammonium  (cytosol)
   Genes: WP_076033287.1

27. Uracil phosphoribosyltransferase, EC 2.4.2.9
   5-Phospho-alpha-D-ribose 1-diphosphate + Uracil → Diphosphate + UMP  (cytosol)
   Genes: upp

28. 5'-nucleotidase (UMP), EC 3.1.3.5
   H2O + UMP → Phosphate + Uridine  (cytosol)
   Genes: surE or WP_076033269.1

29. UMP kinase, EC 2.7.4.4
   ATP + UMP ⇌ ADP + UDP  (cytosol)
   Genes: pyrH or WP_025095498.1

30. Cytosine deaminase, EC 3.5.4.1
   Cytosine + H+ + H2O → Ammonium + Uracil  (cytosol)
   Genes: tadA

31. Cytidylate kinase (CMP), EC 2.7.4.25
   ATP + CMP ⇌ ADP + CDP  (cytosol)
   Genes: WP_025095498.1

32. Nucleoside-diphosphate kinase (ATP:CDP), EC 2.7.4.6
   ATP + CDP ⇌ ADP + CTP  (cytosol)
   Genes: ndk or WP_076032804.1

33. Nucleoside-triphosphatase (CTP), EC 3.6.1.5
   CTP + H2O → CDP + H+ + Phosphate  (cytosol)
   Genes: WP_025095785.1

34. Ribonucleoside-diphosphate reductase (CDP), EC 1.17.4.1
   CDP + Reduced thioredoxin → DCDP + H2O + Oxidized thioredoxin  (cytosol)
   Genes: trxA or WP_076033059.1 or (WP_004945570.1 and KCV09_RS15090)

35. Cytidylate kinase (dCMP), EC 2.7.4.25
   ATP + DCMP ⇌ ADP + DCDP  (cytosol)
   Genes: WP_025095498.1

36. Nucleoside-diphosphate kinase (ATP:dCDP), EC 2.7.4.6
   ATP + DCDP ⇌ ADP + DCTP  (cytosol)
   Genes: ndk or WP_076032804.1

37. Nucleoside triphosphate pyrophosphorylase (dctp), EC 3.6.1.65
   DCTP + H2O → DCMP + H+ + Diphosphate  (cytosol)
   Genes: mazG or WP_076032979.1

38. 5'-nucleotidase (dCMP), EC 3.1.3.89
   DCMP + H2O → Deoxycytidine + Phosphate  (cytosol)
   Genes: surE or WP_076033269.1

39. Nucleoside triphosphate pyrophosphorylase (ctp), EC 3.6.1.8
   CTP + H2O → CMP + H+ + Diphosphate  (cytosol)
   Genes: mazG or WP_076032979.1

40. Diguanylate cyclase
   2 GTP → 2 Diphosphate + Cyclic diguanosine monophosphate  (cytosol)
   Genes: WP_004946608.1 or KCV09_RS03175 or KCV09_RS07150 or WP_076032256.1 or WP_076032280.1 or WP_076032976.1 or WP_076033043.1 or WP_076033173.1 or WP_076033189.1 or WP_076033196.1 or WP_076033241.1 or WP_076033532.1 or WP_081408850.1

41. GTP diphosphohydrolase, EC 3.6.1.5
   GTP + 2 H2O → GMP + 2 H+ + 2 Phosphate  (cytosol)
   Genes: WP_076032387.1

42. Guanylate kinase (GMP:ATP), EC 2.7.4.8
   ATP + GMP ⇌ ADP + GDP  (cytosol)
   Genes: gmk

43. 5'-nucleotidase (GMP), EC 3.1.3.5
   GMP + H2O → Guanosine + Phosphate  (cytosol)
   Genes: surE or WP_076033269.1

44. GTP amine hydrolysis (spontaneous)
   GTP + H+ + H2O → Ammonium + XTP  (cytosol)
   Genes: none (spontaneous)

45. Nucleoside triphosphate pyrophosphorylase (xtp), EC 3.6.1.66
   H2O + XTP → H+ + Diphosphate + Xanthosine 5'-phosphate  (cytosol)
   Genes: rdgB

46. Guanine deaminase, EC 3.5.4.3
   Guanine + H+ + H2O → Ammonium + Xanthine  (cytosol)
   Genes: WP_048763258.1

47. Guanine phosphoribosyltransferase, EC 2.4.2.8
   Guanine + 5-Phospho-alpha-D-ribose 1-diphosphate → GMP + Diphosphate  (cytosol)
   Genes: hpt

48. Linear diguanylate phosphodiesterase
   H2O + 5-Phosphoguanylyl(3->5)guanosine → 2 GMP + H+  (cytosol)

49. Nucleoside-diphosphate kinase (ATP:GDP), EC 2.7.4.6
   ATP + GDP ⇌ ADP + GTP  (cytosol)
   Genes: ndk or WP_076032804.1

50. Nucleoside-diphosphate kinase (ATP:UDP), EC 2.7.4.6
   ATP + UDP ⇌ ADP + UTP  (cytosol)
   Genes: ndk or WP_076032804.1

51. Nucleoside triphosphate pyrophosphorylase (utp), EC 3.6.1.8
   H2O + UTP → H+ + Diphosphate + UMP  (cytosol)
   Genes: mazG

52. Nicotinate-nucleotide adenylyltransferase, EC 2.7.7.18
   ATP + H+ + Nicotinate D-ribonucleotide ⇌ Deamino-NAD+ + Diphosphate  (cytosol)
   Genes: WP_076032036.1

53. 5'-nucleotidase (dIMP)
   DIMP + H2O → Deoxyinosine + Phosphate  (cytosol)
   Genes: surE

54. 5'-nucleotidase (dUMP), EC 3.1.3.89
   DUMP + H2O → Deoxyuridine + Phosphate  (periplasm)

55. 5'-nucleotidase (dCMP), EC 3.1.3.89
   DCMP + H2O → Deoxycytidine + Phosphate  (periplasm)

56. 5'-nucleotidase (CMP), EC 3.1.3.91
   CMP + H2O → Cytidine + Phosphate  (cytosol)
   Genes: surE or WP_076033269.1

57. 5'-nucleotidase (dAMP), EC 3.1.3.89
   DAMP + H2O → Deoxyadenosine + Phosphate  (periplasm)

58. 5'-nucleotidase (AMP), EC 3.1.3.5
   AMP + H2O → Adenosine + Phosphate  (cytosol)
   Genes: surE or WP_076033269.1

59. Adenosine deaminase, EC 3.5.4.4
   Adenosine + H+ + H2O → Inosine + Ammonium  (cytosol)
   Genes: KCV09_RS02220

60. Adenosine kinase, EC 2.7.1.74
   Adenosine + ATP → ADP + AMP + H+  (cytosol)
   Genes: WP_076032704.1 or WP_076032804.1

61. Nucleoside-triphosphatase (GTP), EC 3.6.5.6
   GTP + H2O → GDP + H+ + Phosphate  (cytosol)
   Genes: WP_025095785.1

62. Nucleoside triphosphate pyrophosphorylase (gtp), EC 3.6.1.8
   GTP + H2O → GMP + H+ + Diphosphate  (cytosol)
   Genes: mazG or WP_076032283.1

63. Nucleoside triphosphate pyrophosphorylase (atp), EC 3.6.1.8
   ATP + H2O → AMP + H+ + Diphosphate  (cytosol)
   Genes: mazG

64. Ribonucleoside-diphosphate reductase (ADP), EC 1.17.4.1
   ADP + Reduced thioredoxin → DADP + H2O + Oxidized thioredoxin  (cytosol)
   Genes: trxA or WP_076033059.1 or (WP_004945570.1 and KCV09_RS15090)

65. Deoxyadenylate kinase, EC 2.7.4.3
   ATP + DAMP ⇌ ADP + DADP  (cytosol)
   Genes: WP_004938575.1 or WP_076032804.1

66. Nucleoside-diphosphate kinase (ATP:dADP), EC 2.7.4.6
   ATP + DADP ⇌ ADP + DATP  (cytosol)
   Genes: ndk or WP_076032804.1

67. Nucleoside triphosphate pyrophosphorylase (datp), EC 3.6.1.19
   DATP + H2O → DAMP + H+ + Diphosphate  (cytosol)
   Genes: mazG

68. 5'-nucleotidase (dAMP), EC 3.1.3.89
   DAMP + H2O → Deoxyadenosine + Phosphate  (cytosol)
   Genes: surE or WP_076033269.1

69. Deoxyadenosine deaminase, EC 3.5.4.4
   Deoxyadenosine + H+ + H2O → Deoxyinosine + Ammonium  (cytosol)
   Genes: KCV09_RS02220

70. Ribonucleoside-diphosphate reductase (GDP), EC 1.17.4.1
   GDP + Reduced thioredoxin → DGDP + H2O + Oxidized thioredoxin  (cytosol)
   Genes: trxA or WP_076033059.1 or (WP_004945570.1 and KCV09_RS15090)

71. Deoxyguanylate kinase (dGMP:ATP), EC 2.7.4.8
   ATP + DGMP ⇌ ADP + DGDP  (cytosol)
   Genes: gmk

72. Nucleoside-diphosphate kinase (ATP:dGDP), EC 2.7.4.6
   ATP + DGDP ⇌ ADP + DGTP  (cytosol)
   Genes: ndk or WP_076032804.1

73. Nucleoside triphosphate pyrophosphorylase (dgtp), EC 3.6.1.19
   DGTP + H2O → DGMP + H+ + Diphosphate  (cytosol)
   Genes: mazG or WP_076032283.1

74. 5'-nucleotidase (dGMP), EC 3.1.3.89
   DGMP + H2O → Deoxyguanosine + Phosphate  (cytosol)
   Genes: surE or WP_076033269.1

75. Nucleoside triphosphate tripolyhydrolase, EC 3.1.5.1
   DGTP + H2O → Deoxyguanosine + Inorganic triphosphate  (cytosol)
   Genes: WP_076032032.1

76. Ribonucleoside-diphosphate reductase (UDP), EC 1.17.4.1
   Reduced thioredoxin + UDP → DUDP + H2O + Oxidized thioredoxin  (cytosol)
   Genes: trxA or WP_076033059.1 or (WP_004945570.1 and KCV09_RS15090)

77. Nucleoside-diphosphate kinase (ATP:dUDP), EC 2.7.4.6
   ATP + DUDP ⇌ ADP + DUTP  (cytosol)
   Genes: ndk or WP_076032804.1

78. DUTP diphosphatase, EC 3.6.1.23
   DUTP + H2O → DUMP + H+ + Diphosphate  (cytosol)
   Genes: dut or mazG or WP_076032979.1

79. 5'-nucleotidase (dUMP), EC 3.1.3.89
   DUMP + H2O → Deoxyuridine + Phosphate  (cytosol)
   Genes: surE or WP_076033269.1

80. Deoxyuridine kinase (ATP:Deoxyuridine), EC 2.7.1.21
   ATP + Deoxyuridine → ADP + DUMP + H+  (cytosol)

81. Thymidylate synthase, EC 2.1.1.45
   DUMP + 5,10-Methylenetetrahydrofolate → 7,8-Dihydrofolate + DTMP  (cytosol)
   Genes: WP_004932789.1 or WP_076032783.1

82. DTMP kinase, EC 2.7.4.9
   ATP + DTMP ⇌ ADP + DTDP  (cytosol)
   Genes: WP_025094968.1

83. Nucleoside-diphosphate kinase (ATP:dTDP), EC 2.7.4.6
   ATP + DTDP ⇌ ADP + DTTP  (cytosol)
   Genes: ndk or WP_076032804.1

84. Nucleoside triphosphate pyrophosphorylase (dttp), EC 3.6.1.19
   DTTP + H2O → DTMP + H+ + Diphosphate  (cytosol)
   Genes: mazG or WP_076032979.1

85. 5'-nucleotidase (dTMP), EC 3.1.3.89
   DTMP + H2O → Phosphate + Thymidine  (cytosol)
   Genes: surE or WP_076033269.1

86. Uridylate kinase (dUMP), EC 2.7.4.9
   ATP + DUMP ⇌ ADP + DUDP  (cytosol)
   Genes: pyrH or WP_025094968.1

Subsystem: Nucleotide Salvage Pathway